# Phosphatidylinositol signaling system - Equus caballus (horse)
KEGG pathway ecb04070
Organism: Equus caballus (horse) (Eukaryotes > Animals > Mammals > Perissodactyla)
Projected from a reference pathway through KEGG orthologs, so not all of it need apply to this organism.
Class: Environmental Information Processing > Signal transduction

## Reactions
- 1D-myo-Inositol 3-phosphate => myo-Inositol. 1D-myo-Inositol 3-phosphate + H2O <=> myo-Inositol + Orthophosphate (R01187, EC 3.1.3.25). Catalysed by myo-inositol-1(or 4)-monophosphatase: IMPA1 (100050326), IMPA2 (100058669), 100068215.
- myo-Inositol + CDP-diacylglycerol => 1-Phosphatidyl-D-myo-inositol. CDP-diacylglycerol + myo-Inositol <=> CMP + 1-Phosphatidyl-D-myo-inositol (R01802, EC 2.7.8.11). Catalysed by CDP-diacylglycerol--inositol 3-phosphatidyltransferase: CDIPT (100065899).
- 1-Phosphatidyl-D-myo-inositol => 1,2-Diacyl-sn-glycerol + Inositol 1-phosphate. 1-Phosphatidyl-D-myo-inositol + H2O <=> Inositol 1-phosphate + 1,2-Diacyl-sn-glycerol (R03332, EC 3.1.4.11). Catalysed by phosphatidylinositol phospholipase C, gamma-1: PLCG1 (100070545); phosphatidylinositol phospholipase C, delta: PLCD1 (100054233), PLCD4 (100058665), PLCD3 (100064142); phosphatidylinositol phospholipase C, beta: PLCB4 (100051485), PLCB1 (100051558), PLCB3 (100055407), PLCB2 (100057315); phosphatidylinositol phospholipase C, gamma-2: PLCG2 (100055670); phosphatidylinositol phospholipase C, epsilon: PLCE1 (100061676); phosphatidylinositol phospholipase C, zeta: PLCZ1 (100067798), 111767502.
- Inositol 1-phosphate => myo-Inositol. Inositol 1-phosphate + H2O <=> myo-Inositol + Orthophosphate (R01185, EC 3.1.3.25). Catalysed by myo-inositol-1(or 4)-monophosphatase: IMPA1, IMPA2, 100068215.
- 1,2-Diacyl-sn-glycerol => Phosphatidate. ATP + 1,2-Diacyl-sn-glycerol <=> ADP + Phosphatidate (R02240, EC 2.7.1.107). Catalysed by diacylglycerol kinase (ATP): DGKZ (100050499), DGKA (100051662), DGKQ (100051976), DGKB (100052717), DGKE (100056676), DGKH (100060528), DGKK (100063191), DGKI (100064856), DGKD (100065016), DGKG (100067985).
- Phosphatidate => CDP-diacylglycerol. CTP + Phosphatidate <=> Diphosphate + CDP-diacylglycerol (R01799, EC 2.7.7.41). Catalysed by phosphatidate cytidylyltransferase: CDS1 (100052434), CDS2 (100065724).
- 1-Phosphatidyl-D-myo-inositol => 1-Phosphatidyl-1D-myo-inositol 4-phosphate. ATP + 1-Phosphatidyl-D-myo-inositol <=> ADP + 1-Phosphatidyl-1D-myo-inositol 4-phosphate (R03361, EC 2.7.1.67). Catalysed by phosphatidylinositol 4-kinase A: PI4KA (100057017); phosphatidylinositol 4-kinase type 2: PI4K2B (100067523), PI4K2A (100070680); phosphatidylinositol 4-kinase B: PI4KB (100055429).
- 1-Phosphatidyl-1D-myo-inositol 4-phosphate => 1-Phosphatidyl-D-myo-inositol 4,5-bisphosphate. ATP + 1-Phosphatidyl-1D-myo-inositol 4-phosphate <=> ADP + 1-Phosphatidyl-D-myo-inositol 4,5-bisphosphate (R03469, EC 2.7.1.68). Catalysed by 1-phosphatidylinositol-4-phosphate 5-kinase: PIP5K1B (100050520), PIP5K1A (100059655), PIP5K1C (111774175).
- 1-Phosphatidyl-D-myo-inositol 4,5-bisphosphate => D-myo-Inositol 1,4,5-trisphosphate + 1,2-Diacyl-sn-glycerol. 1-Phosphatidyl-D-myo-inositol 4,5-bisphosphate + H2O <=> D-myo-Inositol 1,4,5-trisphosphate + 1,2-Diacyl-sn-glycerol (R03435, EC 3.1.4.11). Catalysed by phosphatidylinositol phospholipase C, gamma-1: PLCG1; phosphatidylinositol phospholipase C, delta: PLCD1, PLCD4, PLCD3; phosphatidylinositol phospholipase C, beta: PLCB4, PLCB1, PLCB3, PLCB2; phosphatidylinositol phospholipase C, gamma-2: PLCG2; phosphatidylinositol phospholipase C, epsilon: PLCE1; phosphatidylinositol phospholipase C, zeta: PLCZ1, 111767502.
- D-myo-Inositol 1,4,5-trisphosphate => 1D-myo-Inositol 1,4-bisphosphate. D-myo-Inositol 1,4,5-trisphosphate + H2O <=> 1D-myo-Inositol 1,4-bisphosphate + Orthophosphate (R03394, EC 3.1.3.56). Catalysed by inositol polyphosphate 5-phosphatase INPP5A: INPP5A (100051027).
- 1D-myo-Inositol 1,4-bisphosphate => myo-Inositol 4-phosphate. 1D-myo-Inositol 1,3,4-trisphosphate + H2O <=> D-myo-Inositol 3,4-bisphosphate + Orthophosphate (R03427, EC 3.1.3.57). Catalysed by inositol polyphosphate 1-phosphatase: INPP1 (100054603).
- myo-Inositol 4-phosphate => myo-Inositol. myo-Inositol 4-phosphate + H2O <=> myo-Inositol + Orthophosphate (R01186, EC 3.1.3.25). Catalysed by myo-inositol-1(or 4)-monophosphatase: IMPA1, IMPA2, 100068215.
- D-myo-Inositol 1,4,5-trisphosphate => 1D-myo-Inositol 1,3,4,5-tetrakisphosphate. ATP + D-myo-Inositol 1,4,5-trisphosphate <=> ADP + 1D-myo-Inositol 1,3,4,5-tetrakisphosphate (R03433, EC 2.7.1.127). Catalysed by 1D-myo-inositol-triphosphate 3-kinase: ITPKB (100058602), ITPKC (100064775), ITPKA (100147269).
- 1D-myo-Inositol 1,3,4,5-tetrakisphosphate => 1D-myo-Inositol 1,3,4-trisphosphate. 1D-myo-Inositol 1,3,4,5-tetrakisphosphate + H2O <=> 1D-myo-Inositol 1,3,4-trisphosphate + Orthophosphate (R03430, EC 3.1.3.56). Catalysed by inositol polyphosphate 5-phosphatase INPP5A: INPP5A.
- 1D-myo-Inositol 1,3,4-trisphosphate => D-myo-Inositol 3,4-bisphosphate. 1D-myo-Inositol 1,4-bisphosphate + H2O <=> myo-Inositol 4-phosphate + Orthophosphate (R03393, EC 3.1.3.57). Catalysed by inositol polyphosphate 1-phosphatase: INPP1.
- 1D-myo-Inositol 1,3,4-trisphosphate => 1D-myo-Inositol 1,3,4,6-tetrakisphosphate. ATP + 1D-myo-Inositol 1,3,4-trisphosphate <=> ADP + 1D-myo-Inositol 1,3,4,6-tetrakisphosphate (R03429, EC 2.7.1.159). Catalysed by inositol-1,3,4-trisphosphate 5/6-kinase / inositol-tetrakisphosphate 1-kinase: ITPK1 (100063828), 111770385.
- 1D-myo-Inositol 1,3,4,6-tetrakisphosphate => 1D-myo-Inositol 1,3,4,5,6-pentakisphosphate. ATP + 1D-myo-Inositol 1,3,4,6-tetrakisphosphate <=> ADP + 1D-myo-Inositol 1,3,4,5,6-pentakisphosphate (R03478, EC 2.7.1.140). Catalysed by inositol-polyphosphate multikinase: IPMK (100072153).
- 1D-myo-Inositol 1,3,4,5,6-pentakisphosphate => Phytic acid. Phytic acid + ADP <=> 1D-myo-Inositol 1,3,4,5,6-pentakisphosphate + ATP (R05202, EC 2.7.1.158). Catalysed by inositol-pentakisphosphate 2-kinase: IPPK (100055987).
- Phytic acid => 1-Diphosinositol pentakisphosphate. ATP + Phytic acid <=> ADP + 1-Diphosinositol pentakisphosphate (R05799, EC 2.7.4.24). Catalysed by inositol-hexakisphosphate/diphosphoinositol-pentakisphosphate 1-kinase: PPIP5K2 (100064726), PPIP5K1 (100070782).
- 1-Diphosinositol pentakisphosphate => 1D-myo-Inositol 1,5-bis(diphosphate) 2,3,4,6-tetrakisphosphate. ATP + 1-Diphosinositol pentakisphosphate <=> ADP + 1D-myo-Inositol 1,5-bis(diphosphate) 2,3,4,6-tetrakisphosphate (R10548, EC 2.7.4.21). Catalysed by inositol-hexakisphosphate 5-kinase: IP6K1 (100052910), IP6K3 (100053066), IP6K2 (100053738).
- Phytic acid => 5-PP-InsP5. ATP + Phytic acid <=> ADP + 5-PP-InsP5 (R09087, EC 2.7.4.21). Catalysed by inositol-hexakisphosphate 5-kinase: IP6K1, IP6K3, IP6K2.
- 5-PP-InsP5 => 1D-myo-Inositol 1,5-bis(diphosphate) 2,3,4,6-tetrakisphosphate. ATP + 5-PP-InsP5 <=> ADP + 1D-myo-Inositol 1,5-bis(diphosphate) 2,3,4,6-tetrakisphosphate (R08964, EC 2.7.4.24). Catalysed by inositol-hexakisphosphate/diphosphoinositol-pentakisphosphate 1-kinase: PPIP5K2, PPIP5K1.
- 1D-myo-Inositol 1,3,4-trisphosphate => D-myo-Inositol 1,3-bisphosphate. 1D-myo-Inositol 1,3,4-trisphosphate + H2O <=> D-myo-Inositol 1,3-bisphosphate + Orthophosphate (R10950, EC 3.1.3.66). Catalysed by inositol polyphosphate-4-phosphatase: INPP4A (100051038), INPP4B (100062978).
- D-myo-Inositol 1,3-bisphosphate => Inositol 1-phosphate. D-myo-Inositol 1,3-bisphosphate + H2O <=> Inositol 1-phosphate + Orthophosphate (R03330, EC 3.1.3.64). Catalysed by myotubularin: MTM1 (100069680).
- 1D-myo-Inositol 1,3,4,5-tetrakisphosphate => 1D-myo-Inositol 1,3,4,5,6-pentakisphosphate. ATP + 1D-myo-Inositol 1,3,4,5-tetrakisphosphate <=> ADP + 1D-myo-Inositol 1,3,4,5,6-pentakisphosphate (R10953, EC 2.7.1.151). Catalysed by inositol-polyphosphate multikinase: IPMK.
- D-myo-Inositol 1,4,5-trisphosphate => 1D-myo-Inositol 1,4,5,6-tetrakisphosphate. ATP + D-myo-Inositol 1,4,5-trisphosphate <=> ADP + 1D-myo-Inositol 1,4,5,6-tetrakisphosphate (R05800, EC 2.7.1.151). Catalysed by inositol-polyphosphate multikinase: IPMK.
- 1D-myo-Inositol 1,4,5,6-tetrakisphosphate => 1D-myo-Inositol 1,3,4,5,6-pentakisphosphate. ATP + 1D-myo-Inositol 1,4,5,6-tetrakisphosphate <=> ADP + 1D-myo-Inositol 1,3,4,5,6-pentakisphosphate (R05801, EC 2.7.1.151). Catalysed by inositol-polyphosphate multikinase: IPMK.
- 1-Phosphatidyl-D-myo-inositol 4,5-bisphosphate => 1-Phosphatidyl-1D-myo-inositol 4-phosphate. 1-Phosphatidyl-D-myo-inositol 4,5-bisphosphate + H2O <=> 1-Phosphatidyl-1D-myo-inositol 4-phosphate + Orthophosphate (R04404, EC 3.1.3.36). Catalysed by inositol polyphosphate 5-phosphatase INPP5B/F: INPP5B (100054559), OCRL (100059144); inositol polyphosphate 5-phosphatase INPP5E: INPP5E (100068731); synaptojanin: SYNJ1 (100052605), SYNJ2 (100059716).
- 1-Phosphatidyl-1D-myo-inositol 4-phosphate => 1-Phosphatidyl-1D-myo-inositol 3,4-bisphosphate. ATP + 1-Phosphatidyl-1D-myo-inositol 4-phosphate <=> ADP + 1-Phosphatidyl-1D-myo-inositol 3,4-bisphosphate (R05795, EC 2.7.1.154). Catalysed by phosphatidylinositol-4-phosphate 3-kinase: PIK3C2B (100054391), PIK3C2A (100056431), PIK3C2G (100064130); phosphoinositide-3-kinase regulatory subunit alpha/beta/delta: PIK3R1 (100050227), PIK3R3 (100052122), PIK3R2 (100146348).
- 1-Phosphatidyl-1D-myo-inositol 3,4-bisphosphate => 1-Phosphatidyl-1D-myo-inositol 3-phosphate. D-myo-Inositol 3,4-bisphosphate + H2O <=> 1D-myo-Inositol 3-phosphate + Orthophosphate (R04372, EC 3.1.3.66). Catalysed by inositol polyphosphate-4-phosphatase: INPP4A, INPP4B.
- 1-Phosphatidyl-1D-myo-inositol 3-phosphate => 1-Phosphatidyl-D-myo-inositol. 1-Phosphatidyl-1D-myo-inositol 3-phosphate + H2O <=> 1-Phosphatidyl-D-myo-inositol + Orthophosphate (R03363, EC 3.1.3.64, 3.1.3.67). Catalysed by myotubularin: MTM1; phosphatidylinositol-3,4,5-trisphosphate 3-phosphatase and dual-specificity protein phosphatase PTEN: PTEN (100062388).
- 1-Phosphatidyl-D-myo-inositol => 1-Phosphatidyl-1D-myo-inositol 3-phosphate. ATP + 1-Phosphatidyl-D-myo-inositol <=> ADP + 1-Phosphatidyl-1D-myo-inositol 3-phosphate (R03362, EC 2.7.1.137, 2.7.1.154). Catalysed by phosphatidylinositol 3-kinase: PIK3C3 (100053039); phosphatidylinositol-4-phosphate 3-kinase: PIK3C2B, PIK3C2A, PIK3C2G; phosphoinositide-3-kinase regulatory subunit alpha/beta/delta: PIK3R1, PIK3R3, PIK3R2.
- 1-Phosphatidyl-1D-myo-inositol 3-phosphate => 1-Phosphatidyl-1D-myo-inositol 3,5-bisphosphate. ATP + 1-Phosphatidyl-1D-myo-inositol 3-phosphate <=> ADP + 1-Phosphatidyl-1D-myo-inositol 3,5-bisphosphate (R05802, EC 2.7.1.150). Catalysed by 1-phosphatidylinositol-3-phosphate 5-kinase: PIKFYVE (100066445).
- 1-Phosphatidyl-1D-myo-inositol 3,5-bisphosphate => 1-Phosphatidyl-1D-myo-inositol 5-phosphate. 1-Phosphatidyl-1D-myo-inositol 3,5-bisphosphate + H2O <=> 1-Phosphatidyl-1D-myo-inositol 5-phosphate + Orthophosphate (R10928, EC 3.1.3.95). Catalysed by myotubularin: MTM1; myotubularin-related protein 1/2: MTMR2 (100067900), MTMR1 (100069653), 100072487; myotubularin-related protein 3/4: MTMR3 (100058825), MTMR4 (100070938); myotubularin-related protein 6/7/8: MTMR7 (100053655), MTMR6 (100058883); myotubularin-related protein 14: MTMR14 (100058531).
- 1-Phosphatidyl-1D-myo-inositol 5-phosphate => 1-Phosphatidyl-D-myo-inositol 4,5-bisphosphate. ATP + 1-Phosphatidyl-1D-myo-inositol 5-phosphate <=> ADP + 1-Phosphatidyl-D-myo-inositol 4,5-bisphosphate (R05803, EC 2.7.1.149). Catalysed by 1-phosphatidylinositol-5-phosphate 4-kinase: PIP4K2C (100053518), PIP4K2B (100055236), PIP4K2A (100066733).
- 1-Phosphatidyl-D-myo-inositol 4,5-bisphosphate => Phosphatidylinositol-3,4,5-trisphosphate. ATP + 1-Phosphatidyl-D-myo-inositol 4,5-bisphosphate <=> ADP + Phosphatidylinositol-3,4,5-trisphosphate (R04545, EC 2.7.1.153). Catalysed by phosphatidylinositol-4,5-bisphosphate 3-kinase catalytic subunit alpha/beta/delta: PIK3CD (100051623), PIK3CB (100051753), PIK3CA (100058141); phosphoinositide-3-kinase regulatory subunit alpha/beta/delta: PIK3R1, PIK3R3, PIK3R2.
- Phosphatidylinositol-3,4,5-trisphosphate => 1-Phosphatidyl-D-myo-inositol 4,5-bisphosphate. Phosphatidylinositol-3,4,5-trisphosphate + H2O <=> 1-Phosphatidyl-D-myo-inositol 4,5-bisphosphate + Orthophosphate (R04513, EC 3.1.3.67). Catalysed by phosphatidylinositol-3,4,5-trisphosphate 3-phosphatase and dual-specificity protein phosphatase PTEN: PTEN.
- 1-Phosphatidyl-D-myo-inositol 4,5-bisphosphate => 1-Phosphatidyl-1D-myo-inositol 5-phosphate. 1-Phosphatidyl-D-myo-inositol 4,5-bisphosphate + H2O <=> 1-Phosphatidyl-1D-myo-inositol 5-phosphate + Orthophosphate (R08981, EC 3.1.3.78). Catalysed by phosphatidylinositol-4,5-bisphosphate 4-phosphatase: PIP4P2 (100050790), PIP4P1 (100058648).
- Phosphatidylinositol-3,4,5-trisphosphate => 1-Phosphatidyl-1D-myo-inositol 3,4-bisphosphate. Phosphatidylinositol-3,4,5-trisphosphate + H2O <=> 1-Phosphatidyl-1D-myo-inositol 3,4-bisphosphate + Orthophosphate (R09827, EC 3.1.3.36, 3.1.3.86). Catalysed by inositol polyphosphate 5-phosphatase INPP5B/F: INPP5B, OCRL; phosphatidylinositol-3,4,5-trisphosphate 5-phosphatase 1: INPP5D (100064896); phosphatidylinositol-3,4,5-trisphosphate 5-phosphatase 2: INPPL1 (100066037); inositol polyphosphate 5-phosphatase INPP5E: INPP5E; synaptojanin: SYNJ1, SYNJ2.
- 1-Phosphatidyl-1D-myo-inositol 3,4-bisphosphate => 1-Phosphatidyl-1D-myo-inositol 4-phosphate. 1-Phosphatidyl-1D-myo-inositol 3,4-bisphosphate + H2O <=> 1-Phosphatidyl-1D-myo-inositol 4-phosphate + Orthophosphate (R06875, EC 3.1.3.64). Catalysed by myotubularin: MTM1.
- 1-Phosphatidyl-1D-myo-inositol 4-phosphate => 1,2-Diacyl-sn-glycerol + 1D-myo-Inositol 1,4-bisphosphate. 1-Phosphatidyl-1D-myo-inositol 4-phosphate + H2O <=> 1D-myo-Inositol 1,4-bisphosphate + 1,2-Diacyl-sn-glycerol (R10952, EC 3.1.4.11). Catalysed by phosphatidylinositol phospholipase C, gamma-1: PLCG1; phosphatidylinositol phospholipase C, delta: PLCD1, PLCD4, PLCD3; phosphatidylinositol phospholipase C, beta: PLCB4, PLCB1, PLCB3, PLCB2; phosphatidylinositol phospholipase C, gamma-2: PLCG2; phosphatidylinositol phospholipase C, epsilon: PLCE1; phosphatidylinositol phospholipase C, zeta: PLCZ1, 111767502.
- 1-Phosphatidyl-1D-myo-inositol 4-phosphate => 1-Phosphatidyl-D-myo-inositol. 1-Phosphatidyl-1D-myo-inositol 4-phosphate + H2O <=> 1-Phosphatidyl-D-myo-inositol + Orthophosphate (R11680, EC 3.1.3.-). Catalysed by phosphatidylinositol 4-phosphatase: SACM1L (100065601); phosphatidylinositol 4-phosphatase: INPP5F (100065762).
- 1-Phosphatidyl-D-myo-inositol => 1-Phosphatidyl-1D-myo-inositol 5-phosphate. ATP + 1-Phosphatidyl-D-myo-inositol <=> ADP + 1-Phosphatidyl-1D-myo-inositol 5-phosphate (R10951, EC 2.7.1.150). Catalysed by 1-phosphatidylinositol-3-phosphate 5-kinase: PIKFYVE.

## Other genes on the map
- CALML4 (100052798): calmodulin-like protein 4 isoform X2 [K02183]
- ITPR1 (100052808): inositol 1,4,5-trisphosphate receptor type 1 isoform X1 [K04958]
- ITPR3 (100053019): inositol 1,4,5-trisphosphate receptor type 3 isoform X1 [K04960]
- CALML5 (100057133): calmodulin-like protein 5 [K02183]
- PRKCG (100062549): protein kinase C gamma type [K19663; EC 2.7.11.13]
- CALM1 (100062752): calmodulin-1 [K02183]
- PRKCA (100063318): protein kinase C alpha type isoform X1 [K02677; EC 2.7.11.13]
- CALML6 (100064482): LOW QUALITY PROTEIN: calmodulin-like protein 6 [K02183]
- ITPR2 (100064557): inositol 1,4,5-trisphosphate receptor type 2 isoform X1 [K04959]
- BPNT2 (100067414): inositol monophosphatase 3 [K15759; EC 3.1.3.7]
- PRKCB (100069215): protein kinase C beta type isoform X1 [K19662; EC 2.7.11.13]
- 100070422: calmodulin-like protein 3 [K02183]
- CALM3 (100071150): calmodulin-3 [K02183]
- CALM2 (100629145): calmodulin-2 [K02183]

## Compounds on the reference map, across all species
Calcium cation; myo-Inositol; CDP-diacylglycerol; Phosphatidate; 1,2-Diacyl-sn-glycerol; Inositol 1-phosphate; 1-Phosphatidyl-D-myo-inositol; Phytic acid; 1D-myo-Inositol 1,4-bisphosphate; 1D-myo-Inositol 1,3,4-trisphosphate; D-myo-Inositol 1,4,5-trisphosphate; 1D-myo-Inositol 1,3,4,5-tetrakisphosphate; 1-Phosphatidyl-1D-myo-inositol 4-phosphate; 1D-myo-Inositol 1,3,4,5,6-pentakisphosphate; myo-Inositol 4-phosphate; 1D-myo-Inositol 3-phosphate; D-myo-Inositol 1,3-bisphosphate; D-myo-Inositol 3,4-bisphosphate; 1D-myo-Inositol 1,3,4,6-tetrakisphosphate; 1-Phosphatidyl-1D-myo-inositol 3-phosphate; 1-Phosphatidyl-D-myo-inositol 4,5-bisphosphate; Phosphatidylinositol-3,4,5-trisphosphate; 1-Diphosinositol pentakisphosphate; 5-PP-InsP5; 1-Phosphatidyl-1D-myo-inositol 3,4-bisphosphate; 1D-myo-Inositol 1,4,5,6-tetrakisphosphate; 1-Phosphatidyl-1D-myo-inositol 3,5-bisphosphate; 1-Phosphatidyl-1D-myo-inositol 5-phosphate; 1D-myo-Inositol 1,5-bis(diphosphate) 2,3,4,6-tetrakisphosphate

## Related pathways
- Calcium signaling pathway; Endocytosis; PI3K-Akt signaling pathway; Focal adhesion

## References
- Sasaki T et al. Mammalian phosphoinositide kinases and phosphatases. Prog Lipid Res 48:307-43 (2009) doi:10.1016/j.plipres.2009.06.001
- Shears SB. Diphosphoinositol polyphosphates: metabolic messengers? Mol Pharmacol 76:236-52 (2009) doi:10.1124/mol.109.055897
